Organism: Roseospira marina. Proteins placed by automatic annotation (unreviewed entries).

Sub-pathway: L-histidine from 5-phospho-alpha-D-ribose 1-diphosphate
Step 1 of 9: ATP phosphoribosyltransferase (EC 2.4.2.17). Genes: hisG (F1188_11855, A0A5M6IBC3)
  1-(5-phospho-beta-D-ribosyl)-ATP + diphosphate = 5-phospho-alpha-D-ribose 1-diphosphate + ATP [RHEA:18473]
Step 2 of 9: phosphoribosyl-ATP diphosphatase (EC 3.6.1.31). Genes: hisE (F1188_18685, A0A5M6I6J8)
  1-(5-phospho-beta-D-ribosyl)-ATP + H2O = 1-(5-phospho-beta-D-ribosyl)-5'-AMP + diphosphate + H(+) [RHEA:22828]
Step 3 of 9: phosphoribosyl-AMP cyclohydrolase (EC 3.5.4.19); phosphoribosyl-ATP diphosphatase (EC 3.6.1.31). Genes: hisI (F1188_19505, A0A5M6I762)
  1-(5-phospho-beta-D-ribosyl)-5'-AMP + H2O = 1-(5-phospho-beta-D-ribosyl)-5-[(5-phospho-beta-D-ribosylamino)methylideneamino]imidazole-4-carboxamide [RHEA:20049]
  1-(5-phospho-beta-D-ribosyl)-ATP + H2O = 1-(5-phospho-beta-D-ribosyl)-5'-AMP + diphosphate + H(+) [RHEA:22828]
Step 4 of 9: 1-(5-phosphoribosyl)-5-[(5-phosphoribosylamino)methylideneamino]imidazole-4-carboxamide isomerase (EC 5.3.1.16). Genes: hisA (F1188_18695, A0A5M6I6X6)
  1-(5-phospho-beta-D-ribosyl)-5-[(5-phospho-beta-D-ribosylamino)methylideneamino]imidazole-4-carboxamide = 5-[(5-phospho-1-deoxy-D-ribulos-1-ylimino)methylamino]-1-(5-phospho-beta-D-ribosyl)imidazole-4-carboxamide [RHEA:15469]
Step 5 of 9: imidazole glycerol-phosphate synthase (EC 4.3.2.10). Genes: hisF (F1188_18690, A0A5M6I6Z3)
  5-[(5-phospho-1-deoxy-D-ribulos-1-ylimino)methylamino]-1-(5-phospho-beta-D-ribosyl)imidazole-4-carboxamide + L-glutamine = D-erythro-1-(imidazol-4-yl)glycerol 3-phosphate + 5-amino-1-(5-phospho-beta-D-ribosyl)imidazole-4-carboxamide + L-glutamate + H(+) [RHEA:24793]
Step 5 of 9: imidazole glycerol-phosphate synthase (EC 4.3.2.10); glutaminase (EC 3.5.1.2). Genes: hisH (F1188_18700, A0A5M6I6K7)
  5-[(5-phospho-1-deoxy-D-ribulos-1-ylimino)methylamino]-1-(5-phospho-beta-D-ribosyl)imidazole-4-carboxamide + L-glutamine = D-erythro-1-(imidazol-4-yl)glycerol 3-phosphate + 5-amino-1-(5-phospho-beta-D-ribosyl)imidazole-4-carboxamide + L-glutamate + H(+) [RHEA:24793]
  L-glutamine + H2O = L-glutamate + NH4(+) [RHEA:15889]
Step 6 of 9: imidazoleglycerol-phosphate dehydratase (EC 4.2.1.19). Genes: hisB (F1188_18670, A0A5M6I7Y6)
  D-erythro-1-(imidazol-4-yl)glycerol 3-phosphate = 3-(imidazol-4-yl)-2-oxopropyl phosphate + H2O [RHEA:11040]
Step 7 of 9: histidinol-phosphate transaminase (EC 2.6.1.9). Genes: hisC (F1188_03545, A0A5M6IFJ2)
  L-histidinol phosphate + 2-oxoglutarate = 3-(imidazol-4-yl)-2-oxopropyl phosphate + L-glutamate [RHEA:23744]
Step 8 of 9: histidinol-phosphatase (EC 3.1.3.15). Genes: hisN (F1188_03210, A0A5M6IF72)
  L-histidinol phosphate + H2O = L-histidinol + phosphate [RHEA:14465]
Step 9 of 9: histidinol dehydrogenase (EC 1.1.1.23). Genes: hisD (F1188_11850, A0A5M6IAF2)
  L-histidinol + 2 NAD(+) + H2O = L-histidine + 2 NADH + 3 H(+) [RHEA:20641]

Not placed at a step:
Other members. Genes: hisZ (F1188_13460, A0A5M6I9S6)

Pathway: L-histidine biosynthesis (amino-acid biosynthesis) in Roseospira marina.
